One subsystem of Photobacterium_phosphoreum_S48_bc43_testmultiplegenomes (TheMEMOLab/SalmonMicrobialGenomeAtlas_SMGA), a genome-scale metabolic model of Photobacterium phosphoreum: 3 reactions and 7 genes.

reaction | equation | compartment | EC | gene rule | PMID
Coenzyme F420 hydrogenase | Coenzyme F420 [cytosol] + Hydrogen [cytosol] + 2 H+ [cytosol] => Reduced coenzyme F420 [cytosol] + 2 H+ [extracellular space] | several | - | Photobacterium_phosphoreum_S48_bc43__testmultiplegenomes.RAST.CDS.4135 or Photobacterium_phosphoreum_S48_bc43__testmultiplegenomes.RAST.CDS.375 or Photobacterium_phosphoreum_S48_bc43__testmultiplegenomes.RAST.CDS.374 or Photobacterium_phosphoreum_S48_bc43__testmultiplegenomes.RAST.CDS.2402 or Photobacterium_phosphoreum_S48_bc43__testmultiplegenomes.RAST.CDS.373 | -
formaldehyde dehydrogenase | hydroxymethylglutathione + NAD+ <=> S-formylglutathionate(1-) + H+ + NADH | cytosol | 1.1.1, 1.1.1.284 | Photobacterium_phosphoreum_S48_bc43__testmultiplegenomes.RAST.CDS.2248 or Photobacterium_phosphoreum_S48_bc43__testmultiplegenomes.RAST.CDS.896 | -
S-(hydroxymethyl)glutathione:NADP+ oxidoreductase | S-(hydroxymethyl)glutathione(1-) + NADP+ <=> S-formylglutathionate(1-) + H+ + NADPH | cytosol | - | Photobacterium_phosphoreum_S48_bc43__testmultiplegenomes.RAST.CDS.2248 or Photobacterium_phosphoreum_S48_bc43__testmultiplegenomes.RAST.CDS.896 | -

Subsystem: Methane metabolism